Vitamins and Cofactor Biosynthesis in Nakamurella panacisegetis P4 7 KCTC 19426 CECT 7604
Subsystem of EMBL GEMs Nakamurella panacisegetis P4 7 KCTC 19426 CECT 7604, a genome-scale metabolic model of Nakamurella panacisegetis P4 7 KCTC 19426 CECT 7604. It holds 3 reactions and 3 genes.
The model file names no subsystems; reactions are grouped by the subsystem or pathway that their identifiers have in BiGG, VMH, KEGG or MetaCyc, so a group may be only a fragment of its pathway.

- CoA + H2O → 2 H+ + Pantetheine 4'-phosphate + Adenosine 3',5'-bisphosphate in the cytosol. Acyl Carrier Protein Synthase (EC 3.6.1.-), encoded by WP_090481944.1.
- 2-C-methyl-D-erythritol 2,4-cyclodiphosphate + H+ + Ferredoxin (reduced form 4:2) → 1-hydroxy-2-methyl-2-(E)-butenyl 4-diphosphate + H2O + Ferredoxin (oxidized form 4:2) in the cytosol. 2C-methyl-D-erythritol 2,4 cyclodiphosphate dehydratase, encoded by WP_090482771.1.
- D-4'-Phosphopantothenate + CTP + L-Cysteine → N-((R)-4-Phosphopantothenoyl)-L-cysteine + CDP + H+ + Phosphate in the cytosol. Phosphopantothenate-cysteine ligase (EC 6.3.2.5), encoded by WP_090482211.1.